Organism: Brevundimonas intermedia. Proteins placed by automatic annotation (unreviewed entries).

Member: phosphatidylglycerol--prolipoprotein diacylglyceryl transferase (EC 2.5.1.145). Genes: lgt (EGY25_10955, A0A4Y9RXM6)
  L-cysteinyl-[prolipoprotein] + a 1,2-diacyl-sn-glycero-3-phospho-(1'-sn-glycerol) = an S-1,2-diacyl-sn-glyceryl-L-cysteinyl-[prolipoprotein] + sn-glycerol 1-phosphate + H(+) [RHEA:56712]

Pathway: lipoprotein biosynthesis (diacylglyceryl transfer) (protein modification) in Brevundimonas intermedia.
